Porphyrin metabolism - Leptodesmis sichuanensis
KEGG pathway lsc00860
Organism: Leptodesmis sichuanensis (Prokaryotes > Bacteria > Cyanobacteriota > Leptodesmis)
Derived from the reference map by orthology, which does not show that the pathway is active here.
Class: Metabolism > Metabolism of cofactors and vitamins

[Heme biosynthesis, plants and bacteria, glutamate => heme (module M00121, complete in this genome)]
(1) L-Glutamate => L-Glutamyl-tRNA(Glu). tRNA(Glu) + L-Glutamate + ATP <=> L-Glutamyl-tRNA(Glu) + Diphosphate + AMP (R05578, EC 6.1.1.17). Catalysed by glutamyl-tRNA synthetase: KIK02_05450.
(2) L-Glutamyl-tRNA(Glu) => (S)-4-Amino-5-oxopentanoate. L-Glutamyl-tRNA(Glu) + NADPH + H+ <=> (S)-4-Amino-5-oxopentanoate + tRNA(Glu) + NADP+ (R04109, EC 1.2.1.70). Catalysed by glutamyl-tRNA reductase: KIK02_23190.
(3) (S)-4-Amino-5-oxopentanoate => 5-Aminolevulinate. 5-Aminolevulinate <=> (S)-4-Amino-5-oxopentanoate (R02272, EC 5.4.3.8). Catalysed by glutamate-1-semialdehyde 2,1-aminomutase: hemL (KIK02_07395).
(4) 5-Aminolevulinate => Porphobilinogen. 2 5-Aminolevulinate <=> Porphobilinogen + 2 H2O (R00036, EC 4.2.1.24). Catalysed by porphobilinogen synthase: hemB (KIK02_21475).
(5) Porphobilinogen => Hydroxymethylbilane. 4 Porphobilinogen + H2O <=> Hydroxymethylbilane + 4 Ammonia (R00084, EC 2.5.1.61). Catalysed by hydroxymethylbilane synthase: hemC (KIK02_08670).
(6) Hydroxymethylbilane => Uroporphyrinogen III. Hydroxymethylbilane <=> Uroporphyrinogen III + H2O (R03165, EC 4.2.1.75). Catalysed by uroporphyrinogen III methyltransferase / synthase: cobA (KIK02_03925).
(7) Uroporphyrinogen III => Coproporphyrinogen III. Uroporphyrinogen III <=> Coproporphyrinogen III + 4 CO2 (R03197, EC 4.1.1.37). Catalysed by uroporphyrinogen decarboxylase: hemE (KIK02_19950), hemE (KIK02_22985).
(8) Coproporphyrinogen III => Protoporphyrinogen IX. Coproporphyrinogen III + Oxygen <=> Protoporphyrinogen IX + 2 CO2 + 2 H2O (R03220, EC 1.3.3.3). Catalysed by coproporphyrinogen III oxidase: hemF (KIK02_06445). Alternatively: Coproporphyrinogen III + 2 S-Adenosyl-L-methionine <=> Protoporphyrinogen IX + 2 CO2 + 2 L-Methionine + 2 5'-Deoxyadenosine (R06895, EC 1.3.98.3). Catalysed by oxygen-independent coproporphyrinogen III oxidase: hemN (KIK02_06930).
(9) Protoporphyrinogen IX => Protoporphyrin. Protoporphyrinogen IX + 3 Acceptor <=> Protoporphyrin + 3 Reduced acceptor (R12605, EC 1.3.99.-). Catalysed by protoporphyrinogen IX oxidase: hemJ (KIK02_07475).
(10) Protoporphyrin => Heme. Protoporphyrin + Fe2+ <=> Heme + 2 H+ (R00310, EC 4.98.1.1). Catalysed by protoporphyrin/coproporphyrin ferrochelatase: KIK02_00540, hemH (KIK02_07300).

[Cobalamin biosynthesis, anaerobic, uroporphyrinogen III => sirohydrochlorin => cobyrinate a,c-diamide (module M00924, partly present)]
(1) Uroporphyrinogen III => Precorrin 2. 2 S-Adenosyl-L-methionine + Uroporphyrinogen III <=> 2 S-Adenosyl-L-homocysteine + Precorrin 2 (R03194, EC 2.1.1.107). Catalysed by uroporphyrin-III C-methyltransferase: cobA (KIK02_02130); uroporphyrinogen III methyltransferase / synthase: cobA.
(2) Precorrin 2 => Sirohydrochlorin. Reaction R03947. No gene is listed for this step.
(3) Sirohydrochlorin => Cobalt-sirohydrochlorin. Sirohydrochlorin + Cobalt ion <=> Cobalt-sirohydrochlorin + 2 H+ (R05807, EC 4.99.1.3). Catalysed by sirohydrochlorin cobaltochelatase: KIK02_19475.
(4) Cobalt-sirohydrochlorin => Cobalt-factor III. Cobalt-sirohydrochlorin + S-Adenosyl-L-methionine <=> Cobalt-factor III + S-Adenosyl-L-homocysteine (R05808, EC 2.1.1.151). Catalysed by precorrin-2/cobalt-factor-2 C20-methyltransferase: KIK02_11210.
(5) Cobalt-factor III => Cobalt-precorrin 4. S-Adenosyl-L-methionine + Cobalt-factor III + Reduced acceptor <=> S-Adenosyl-L-homocysteine + Cobalt-precorrin 4 + Acceptor (R11580, EC 2.1.1.272). Catalysed by cobalt-precorrin 5A hydrolase / cobalt-factor III methyltransferase / precorrin-3B C17-methyltransferase: cobJ (KIK02_20875).
(6) Cobalt-precorrin 4 => Cobalt-precorrin 5A. Cobalt-precorrin 4 + S-Adenosyl-L-methionine <=> Cobalt-precorrin 5A + S-Adenosyl-L-homocysteine (R05810, EC 2.1.1.271). Catalysed by precorrin-4/cobalt-precorrin-4 C11-methyltransferase: cobM (KIK02_14995).
(7) Cobalt-precorrin 5A => Cobalt-precorrin 5B. Cobalt-precorrin 5A + H2O <=> Cobalt-precorrin 5B + Acetaldehyde (R07772, EC 3.7.1.12). Catalysed by cobalt-precorrin 5A hydrolase / cobalt-factor III methyltransferase / precorrin-3B C17-methyltransferase: cobJ.
(8) Cobalt-precorrin 5B => Cobalt-precorrin 6. Cobalt-precorrin 5B + S-Adenosyl-L-methionine <=> Cobalt-precorrin 6 + S-Adenosyl-L-homocysteine (R07773, EC 2.1.1.195). Catalysed by cobalt-precorrin-5B (C1)-methyltransferase: KIK02_17755.
(9) Cobalt-precorrin 6 => Cobalt-dihydro-precorrin 6. Cobalt-precorrin 6 + NADH + H+ <=> Cobalt-dihydro-precorrin 6 + NAD+ (R05812, EC 1.3.1.106). Catalysed by precorrin-6A/cobalt-precorrin-6A reductase: cobK (KIK02_14805).
(10) Cobalt-dihydro-precorrin 6 => Cobalt-precorrin 7. Cobalt-dihydro-precorrin 6 + S-Adenosyl-L-methionine <=> Cobalt-precorrin 7 + S-Adenosyl-L-homocysteine + CO2 (R07774, EC 2.1.1.196). Catalysed by precorrin-6B C5,15-methyltransferase / cobalt-precorrin-6B C5,C15-methyltransferase: cbiE (KIK02_14580); cobalt-precorrin-6B (C15)-methyltransferase: cbiT (KIK02_13735).
(11) Cobalt-precorrin 7 => Cobalt-precorrin 8. Cobalt-precorrin 7 + S-Adenosyl-L-methionine <=> Cobalt-precorrin 8 + S-Adenosyl-L-homocysteine (R07775, EC 2.1.1.289). Catalysed by precorrin-6B C5,15-methyltransferase / cobalt-precorrin-6B C5,C15-methyltransferase: cbiE.
(12) Cobalt-precorrin 8 <=> Cobyrinate (R05814, EC 5.4.99.60). Catalysed by precorrin-8X/cobalt-precorrin-8 methylmutase: KIK02_14585, KIK02_24040.
(13) Cobyrinate => Cob(II)yrinate a,c diamide. Cobyrinate + 2 L-Glutamine + 2 ATP + 2 H2O <=> Cob(II)yrinate a,c diamide + 2 L-Glutamate + 2 ADP + 2 Orthophosphate (R05815, EC 6.3.5.11). Catalysed by cobyrinic acid a,c-diamide synthase: KIK02_17765.

[Cobalamin biosynthesis, aerobic, uroporphyrinogen III => precorrin 2 => cobyrinate a,c-diamide (module M00925, partly present)]
(1) Uroporphyrinogen III => Precorrin 2. Reaction R03194 (cobA), as in step 1 of module M00924.
(2) Precorrin 2 => Precorrin 3A. S-Adenosyl-L-methionine + Precorrin 2 <=> S-Adenosyl-L-homocysteine + Precorrin 3A + H+ (R03948, EC 2.1.1.130). Catalysed by precorrin-2/cobalt-factor-2 C20-methyltransferase: KIK02_11210.
(3) Precorrin 3A => Precorrin 3B. Reaction R05217. No gene is listed for this step.
(4) Precorrin 3B => Precorrin 4. S-Adenosyl-L-methionine + Precorrin 3B <=> S-Adenosyl-L-homocysteine + Precorrin 4 (R05180, EC 2.1.1.131). Catalysed by cobalt-precorrin 5A hydrolase / cobalt-factor III methyltransferase / precorrin-3B C17-methyltransferase: cobJ.
(5) Precorrin 4 => Precorrin 5. S-Adenosyl-L-methionine + Precorrin 4 <=> S-Adenosyl-L-homocysteine + Precorrin 5 (R05181, EC 2.1.1.133). Catalysed by precorrin-4/cobalt-precorrin-4 C11-methyltransferase: cobM.
(6) Precorrin 5 => Precorrin 6X. Reaction R05219. No gene is listed for this step.
(7) Precorrin 6X => Precorrin 6Y. Precorrin 6Y + NADP+ <=> Precorrin 6X + NADPH + H+ (R05150, EC 1.3.1.54). Catalysed by precorrin-6A/cobalt-precorrin-6A reductase: cobK.
(8) Precorrin 6Y => Precorrin 8X. 2 S-Adenosyl-L-methionine + Precorrin 6Y <=> 2 S-Adenosyl-L-homocysteine + Precorrin 8X + CO2 (R05149, EC 2.1.1.132). Catalysed by precorrin-6B C5,15-methyltransferase / cobalt-precorrin-6B C5,C15-methyltransferase: cbiE.
(9) Precorrin 8X <=> Hydrogenobyrinate (R05177, EC 5.4.99.61). Catalysed by precorrin-8X/cobalt-precorrin-8 methylmutase: KIK02_14585, KIK02_24040.
(10) Hydrogenobyrinate => Hydrogenobyrinate a,c diamide. Hydrogenobyrinate + 2 L-Glutamine + 2 ATP + 2 H2O <=> Hydrogenobyrinate a,c diamide + 2 Orthophosphate + 2 L-Glutamate + 2 ADP (R05224, EC 6.3.5.9). Catalysed by cobyrinic acid a,c-diamide synthase: KIK02_17765.
(11) Hydrogenobyrinate a,c diamide => Cob(II)yrinate a,c diamide. Hydrogenobyrinate a,c diamide + Cobalt ion + ATP + H2O <=> Cob(II)yrinate a,c diamide + Orthophosphate + ADP + H+ (R05227, EC 6.6.1.2). Catalysed by cobaltochelatase CobN: cobN (KIK02_20370).

[Cobalamin biosynthesis, cobyrinate a,c-diamide => cobalamin (module M00122, partly present)]
(1) Cob(II)yrinate a,c diamide => Adenosyl cobyrinate a,c diamide. 2 ATP + 2 Cob(II)yrinate a,c diamide + [Reduced NADPH---hemoprotein reductase] <=> 2 Triphosphate + 2 Adenosyl cobyrinate a,c diamide + [Oxidized NADPH---hemoprotein reductase] (R12184, EC 2.5.1.17). Catalysed by cob(I)alamin adenosyltransferase: KIK02_20755; cob(I)alamin adenosyltransferase: KIK02_18255, cobO (KIK02_20720).
(2) Adenosyl cobyrinate a,c diamide => Adenosyl cobyrinate hexaamide. Adenosyl cobyrinate a,c diamide + 4 L-Glutamine + 4 ATP + 4 H2O <=> Adenosyl cobyrinate hexaamide + 4 L-Glutamate + 4 Orthophosphate + 4 ADP (R05225, EC 6.3.5.10). Catalysed by adenosylcobyric acid synthase: cobQ (KIK02_23985).
(3) Adenosyl cobyrinate hexaamide => Adenosyl cobinamide. ATP + Adenosyl cobyrinate hexaamide + (R)-1-Aminopropan-2-ol <=> ADP + Orthophosphate + Adenosyl cobinamide (R07302, EC 6.3.1.10). Catalysed by adenosylcobinamide-phosphate synthase: KIK02_19335.
(4) Adenosyl cobinamide => Adenosyl cobinamide phosphate. Adenosyl cobinamide + ATP <=> Adenosyl cobinamide phosphate + ADP (R05221, EC 2.7.1.156). Catalysed by adenosylcobinamide kinase / adenosylcobinamide-phosphate guanylyltransferase: cobU (KIK02_17525). Alternatively: Adenosyl cobinamide + GTP <=> Adenosyl cobinamide phosphate + GDP (R06558, EC 2.7.1.156). Catalysed by adenosylcobinamide kinase / adenosylcobinamide-phosphate guanylyltransferase: cobU.
* Alternative to steps 3-4: Adenosyl cobyrinate hexaamide => Adenosyl cobinamide phosphate. Adenosyl cobyrinate hexaamide + D-1-Aminopropan-2-ol O-phosphate + ATP <=> Adenosyl cobinamide phosphate + ADP + Orthophosphate (R06529, EC 6.3.1.10). Catalysed by adenosylcobinamide-phosphate synthase: KIK02_19335.
(5) Adenosyl cobinamide phosphate => Adenosine-GDP-cobinamide. Adenosyl cobinamide phosphate + GTP <=> Adenosine-GDP-cobinamide + Diphosphate (R05222, EC 2.7.7.62). Catalysed by adenosylcobinamide kinase / adenosylcobinamide-phosphate guanylyltransferase: cobU.
(6) New starting compound: Dimethylbenzimidazole => N1-(5-Phospho-alpha-D-ribosyl)-5,6-dimethylbenzimidazole. Reaction R04148. No gene is listed for this step.
(7) N1-(5-Phospho-alpha-D-ribosyl)-5,6-dimethylbenzimidazole => alpha-Ribazole. Reaction R04594. No gene is listed for this step.
(8) Adenosine-GDP-cobinamide + alpha-Ribazole => Cobamide coenzyme. Cobamide coenzyme + GMP <=> Adenosine-GDP-cobinamide + alpha-Ribazole (R05223, EC 2.7.8.26). Catalysed by adenosylcobinamide-GDP ribazoletransferase: KIK02_16295.

[Further reactions]
* Coproporphyrin III => Fe-coproporphyrin III. Fe-coproporphyrin III + 2 H+ <=> Coproporphyrin III + Fe2+ (R11329, EC 4.99.1.9). Catalysed by protoporphyrin/coproporphyrin ferrochelatase: KIK02_00540, hemH.
* Cob(I)yrinate a,c diamide => Adenosyl cobyrinate a,c diamide. Cob(I)yrinate a,c diamide + ATP <=> Adenosyl cobyrinate a,c diamide + Triphosphate (R05220, EC 2.5.1.17). Catalysed by cob(I)alamin adenosyltransferase: KIK02_20755; cob(I)alamin adenosyltransferase: KIK02_18255, cobO.
* Uroporphyrinogen I => Coproporphyrinogen I. Uroporphyrinogen I <=> Coproporphyrinogen I + 4 CO2 (R04972, EC 4.1.1.37). Catalysed by uroporphyrinogen decarboxylase: hemE.
* Protoporphyrin => Magnesium protoporphyrin. ATP + Protoporphyrin + Magnesium cation + H2O <=> ADP + Orthophosphate + Magnesium protoporphyrin + 2 H+ (R03877, EC 6.6.1.1). Catalysed by magnesium chelatase subunit H: KIK02_06960, KIK02_09920; magnesium chelatase subunit D: bchD (KIK02_06155), bchD (KIK02_12395); magnesium chelatase subunit I: bchI (KIK02_24325).
* Magnesium protoporphyrin => Magnesium protoporphyrin monomethyl ester. S-Adenosyl-L-methionine + Magnesium protoporphyrin <=> S-Adenosyl-L-homocysteine + Magnesium protoporphyrin monomethyl ester (R04237, EC 2.1.1.11). Catalysed by magnesium-protoporphyrin O-methyltransferase: bchM (KIK02_03990).
* Magnesium protoporphyrin monomethyl ester => 13(1)-Hydroxy-magnesium-protoporphyrin IX 13-monomethyl ester. Magnesium protoporphyrin monomethyl ester + NADPH + H+ + Oxygen <=> 13(1)-Hydroxy-magnesium-protoporphyrin IX 13-monomethyl ester + NADP+ + H2O (R06265, EC 1.14.13.81). Catalysed by magnesium-protoporphyrin IX monomethyl ester (oxidative) cyclase: acsF (KIK02_06920), acsF (KIK02_21825).
* 13(1)-Hydroxy-magnesium-protoporphyrin IX 13-monomethyl ester => 13(1)-Oxo-magnesium-protoporphyrin IX 13-monomethyl ester. 13(1)-Hydroxy-magnesium-protoporphyrin IX 13-monomethyl ester + NADPH + H+ + Oxygen <=> 13(1)-Oxo-magnesium-protoporphyrin IX 13-monomethyl ester + NADP+ + 2 H2O (R06266, EC 1.14.13.81). Catalysed by magnesium-protoporphyrin IX monomethyl ester (oxidative) cyclase: acsF.
* 13(1)-Oxo-magnesium-protoporphyrin IX 13-monomethyl ester => Divinylprotochlorophyllide. 13(1)-Oxo-magnesium-protoporphyrin IX 13-monomethyl ester + NADPH + H+ + Oxygen <=> Divinylprotochlorophyllide + NADP+ + 2 H2O (R06267, EC 1.14.13.81). Catalysed by magnesium-protoporphyrin IX monomethyl ester (oxidative) cyclase: acsF.
* Protochlorophyllide => Chlorophyllide. Chlorophyllide + NADP+ <=> Protochlorophyllide + NADPH + H+ (R03845, EC 1.3.1.33). Catalysed by protochlorophyllide reductase: KIK02_18035.
* Chlorophyllide => Chlorophyll a. Chlorophyllide + Phytyl diphosphate <=> Chlorophyll a + Diphosphate (R06284, EC 2.5.1.62). Catalysed by chlorophyll/bacteriochlorophyll a synthase: chlG (KIK02_04900).
* Bacteriochlorophyllide b => Geranylgeranyl bacteriochlorophyllide b. Bacteriochlorophyllide b + Geranylgeranyl diphosphate <=> Geranylgeranyl bacteriochlorophyllide b + Diphosphate (R11517, EC 2.5.1.133). Catalysed by chlorophyll/bacteriochlorophyll a synthase: chlG.
* Geranylgeranyl bacteriochlorophyllide b => Bacteriochlorophyll b. Geranylgeranyl bacteriochlorophyllide b + 3 NADPH + 3 H+ <=> Bacteriochlorophyll b + 3 NADP+ (R11518, EC 1.3.1.111). Catalysed by geranylgeranyl diphosphate/geranylgeranyl-bacteriochlorophyllide a reductase: chlP (KIK02_02930).
* Bacteriochlorophyllide a => Geranylgeranyl bacteriochlorophyllide a. Geranylgeranyl diphosphate + Bacteriochlorophyllide a <=> Geranylgeranyl bacteriochlorophyllide a + Diphosphate (R11514, EC 2.5.1.133). Catalysed by chlorophyll/bacteriochlorophyll a synthase: chlG.
* Geranylgeranyl bacteriochlorophyllide a => Bacteriochlorophyll a. Bacteriochlorophyll a + 3 NADP+ <=> Geranylgeranyl bacteriochlorophyllide a + 3 NADPH + 3 H+ (R11226, EC 1.3.1.111). Catalysed by geranylgeranyl diphosphate/geranylgeranyl-bacteriochlorophyllide a reductase: chlP.
* Chlorophyllide b => Chlorophyll b. Chlorophyllide b + Phytyl diphosphate <=> Chlorophyll b + Diphosphate (R09067, EC 2.5.1.62). Catalysed by chlorophyll/bacteriochlorophyll a synthase: chlG.
* Protochlorophyllide => Chlorophyllide. Chlorophyllide + Oxidized ferredoxin + 2 ADP + 2 Orthophosphate <=> Protochlorophyllide + Reduced ferredoxin + 2 ATP + 2 H2O (R06282, EC 1.3.7.7). Catalysed by light-independent protochlorophyllide reductase subunit L: bchL (KIK02_00950); light-independent protochlorophyllide reductase subunit N: KIK02_00960; light-independent protochlorophyllide reductase subunit B: KIK02_03065.
* Divinylprotochlorophyllide => Divinyl chlorophyllide a. Divinyl chlorophyllide a + NADP+ <=> Divinylprotochlorophyllide + NADPH + H+ (R06286, EC 1.3.1.33). Catalysed by protochlorophyllide reductase: KIK02_18035.
* Divinylprotochlorophyllide => Protochlorophyllide. Protochlorophyllide + 2 Oxidized ferredoxin <=> Divinylprotochlorophyllide + 2 Reduced ferredoxin + 2 H+ (R11519, EC 1.3.7.13). Catalysed by 3,8-divinyl protochlorophyllide a 8-vinyl-reductase (ferredoxin): KIK02_10155.
* 13(1)-Oxo-magnesium-protoporphyrin IX 13-monomethyl ester => Divinylprotochlorophyllide. 13(1)-Oxo-magnesium-protoporphyrin IX 13-monomethyl ester + S-Adenosyl-L-methionine <=> Divinylprotochlorophyllide + 5'-Deoxyadenosine + L-Methionine (R06270, EC 1.21.98.3). Catalysed by anaerobic magnesium-protoporphyrin IX monomethyl ester cyclase: bchE (KIK02_06935).
* 13(1)-Hydroxy-magnesium-protoporphyrin IX 13-monomethyl ester => 13(1)-Oxo-magnesium-protoporphyrin IX 13-monomethyl ester. 13(1)-Hydroxy-magnesium-protoporphyrin IX 13-monomethyl ester + S-Adenosyl-L-methionine <=> 13(1)-Oxo-magnesium-protoporphyrin IX 13-monomethyl ester + 5'-Deoxyadenosine + L-Methionine (R06269, EC 1.21.98.3). Catalysed by anaerobic magnesium-protoporphyrin IX monomethyl ester cyclase: bchE.
* Magnesium protoporphyrin monomethyl ester => 13(1)-Hydroxy-magnesium-protoporphyrin IX 13-monomethyl ester. Magnesium protoporphyrin monomethyl ester + S-Adenosyl-L-methionine + H2O <=> 13(1)-Hydroxy-magnesium-protoporphyrin IX 13-monomethyl ester + 5'-Deoxyadenosine + L-Methionine (R06268, EC 1.21.98.3). Catalysed by anaerobic magnesium-protoporphyrin IX monomethyl ester cyclase: bchE.
* Biliverdin => Bilirubin. Bilirubin + NAD+ <=> Biliverdin + NADH + H+ (R02391, EC 1.3.1.24). Catalysed by biliverdin reductase: KIK02_22810.
* Biliverdin => Bilirubin. Bilirubin + NADP+ <=> Biliverdin + NADPH + H+ (R02393, EC 1.3.1.24). Catalysed by biliverdin reductase: KIK02_22810.
* Biliverdin => (3Z)-Phycocyanobilin. Biliverdin + 4 Reduced ferredoxin <=> (3Z)-Phycocyanobilin + 4 Oxidized ferredoxin (R05817, EC 1.3.7.5). Catalysed by phycocyanobilin:ferredoxin oxidoreductase: KIK02_09905.
* Heme => Heme O. Heme + H2O + trans,trans-Farnesyl diphosphate <=> Heme O + Diphosphate (R07411, EC 2.5.1.141). Catalysed by heme o synthase: KIK02_09610.
* Heme O => Heme A. Heme O + H2O + 2 Acceptor <=> Heme A + 2 Reduced acceptor (R07412, EC 1.17.99.9). Catalysed by heme a synthase: KIK02_09615.
* Heme => Biliverdin + Fe2+. Heme + 6 Reduced ferredoxin + 3 Oxygen + 6 H+ <=> Biliverdin + Fe2+ + CO + 6 Oxidized ferredoxin + 3 H2O (R11579, EC 1.14.15.20). Catalysed by heme oxygenase (biliverdin-producing, ferredoxin): KIK02_01920, KIK02_06925.
* Cob(I)alamin => Cobamide coenzyme. ATP + Cob(I)alamin <=> Triphosphate + Cobamide coenzyme (R01492, EC 2.5.1.17). Catalysed by cob(I)alamin adenosyltransferase: KIK02_20755; cob(I)alamin adenosyltransferase: KIK02_18255, cobO.
* Cobinamide => Adenosyl cobinamide. ATP + Cobinamide <=> Triphosphate + Adenosyl cobinamide (R07268, EC 2.5.1.17). Catalysed by cob(I)alamin adenosyltransferase: KIK02_20755; cob(I)alamin adenosyltransferase: KIK02_18255, cobO.

[Modules complete in this genome]
* Heme biosynthesis, plants and bacteria, glutamate => heme (M00121)
